CTP biosynthesis via de novo pathway in Neiella marina

Class: Pyrimidine metabolism. Proteins placed by automatic annotation (unreviewed entries).

Sub-pathway: UDP from UMP (UMPK route)
Step 1 of 1: UMP kinase (EC 2.7.4.22). Genes: pyrH (GCM10011369_34290, A0A8J2XRI5)
  UMP + ATP = UDP + ADP [RHEA:24400]

Sub-pathway: CTP from UDP
Step 2 of 2: CTP synthase (glutamine hydrolyzing) (EC 6.3.4.2). Genes: pyrG (GCM10011369_15820, A0A8J2U4J9)
  UTP + L-glutamine + ATP + H2O = CTP + L-glutamate + ADP + phosphate + 2 H(+) [RHEA:26426]
  L-glutamine + H2O = L-glutamate + NH4(+) [RHEA:15889]
  UTP + NH4(+) + ATP = CTP + ADP + phosphate + 2 H(+) [RHEA:16597]
